Organism: Kushneria marisflavi SW32, genome GCF_002157205.1 (Gammaproteobacteria); 7 of 13 orthologous groups of one pathway present.

- PanB, Ketopantoate hydroxymethyltransferase (COG0413; EC 2.1.2.11): B9H00_RS11290 (WP_086900745.1, 264 aa)
- PanE, Ketopantoate reductase (COG1893; EC 1.1.1.169): B9H00_RS15940 (WP_086901483.1, 304 aa)
- PanC, Pantothenate synthetase (pantoate--beta-alanine ligase, AMP-forming) (COG0414; EC 6.3.2.1): B9H00_RS11285 (WP_086900744.1, 281 aa)
- CoaA, Pantothenate kinase (COG1072; EC 2.7.1.33): B9H00_RS11830 (WP_086900812.1, 223 aa)
- CoaBC, Phosphopantothenoylcysteine synthetase (COG0452; EC 4.1.1.36;EC 6.3.2.5): B9H00_RS12330 (WP_086900894.1, 453 aa)
- CoaD, Phosphopantetheine adenylyltransferase (COG0669; EC 2.7.7.3): B9H00_RS05415 (WP_086899784.1, 160 aa)
- CoaE, Dephospho-CoA kinase (COG0237; EC 2.7.1.24): B9H00_RS15545 (WP_086901414.1, 202 aa)
Not found in this genome: PanD (COG0853), GadA (COG0076), aPPS (COG1701), PanK (COG5146), PoK (COG1829), CAB4 (COG1019)

Pathway or system: Pantothenate/CoA biosynthesis.
